Organism: Lotus japonicus
Source: MapMan bin assignment (PLAZA 5.0)

Genes assigned to this bin (4):
Lj2g0026250, Lj3g0022828, Lj1g0014452, Lj1g0015796

MapMan bin: Protein biosynthesis > ribosome biogenesis > large ribosomal subunit (LSU) > LSU processome > pre-60S ribosomal subunit nuclear export > export factor (NMD3)
Identifier: 17.1.2.2.2.5
Parent bin: Protein biosynthesis > ribosome biogenesis > large ribosomal subunit (LSU) > LSU processome > pre-60S ribosomal subunit nuclear export
